2-deoxy-D-ribose 1-phosphate degradation in Deinococcus detaillensis

Class: Carbohydrate degradation. Proteins placed by automatic annotation (unreviewed entries).

Sub-pathway: D-glyceraldehyde 3-phosphate and acetaldehyde from 2-deoxy-alpha-D-ribose 1-phosphate
Step 2 of 2: deoxyribose-phosphate aldolase (EC 4.1.2.4). Genes: deoC (FNU79_08405, A0A553V129)
  2-deoxy-D-ribose 5-phosphate = D-glyceraldehyde 3-phosphate + acetaldehyde [RHEA:12821]
